CTP biosynthesis via de novo pathway in Streptomyces coelicolor A3(2)

Class: Pyrimidine metabolism. Proteins placed by automatic annotation (unreviewed entries).

Sub-pathway: CTP from UDP
Step 2 of 2: CTP synthase (glutamine hydrolyzing) (EC 6.3.4.2). Genes: SCO6821 (Q9L211)
  UTP + L-glutamine + ATP + H2O = CTP + L-glutamate + ADP + phosphate + 2 H(+) [RHEA:26426]
